Organism: Actinomadura rayongensis. Proteins placed by automatic annotation (unreviewed entries).

Sub-pathway: S-methyl-5-thio-alpha-D-ribose 1-phosphate from S-methyl-5'-thioadenosine (phosphorylase route)
Step 1 of 1: S-methyl-5'-thioadenosine phosphorylase (EC 2.4.2.28). Genes: mtnP (GQ466_09545, A0A6I4W4C9)
  S-methyl-5'-thioadenosine + phosphate = 5-(methylsulfanyl)-alpha-D-ribose 1-phosphate + adenine [RHEA:11852]

Pathway: L-methionine biosynthesis via salvage pathway (amino-acid biosynthesis) in Actinomadura rayongensis.
